Protein neddylation in Aspergillus steynii IBT 23096

Class: Protein modification. Proteins placed by automatic annotation (unreviewed entries).

Other members. Genes: P170DRAFT_510354 (A0A2I2G3R5), P170DRAFT_461601 (A0A2I2GSJ0)
